Pentose and glucuronate interconversions - Candidatus Hepatoplasma crinochetorum
KEGG pathway hcr00040
Organism: Candidatus Hepatoplasma crinochetorum (Prokaryotes > Bacteria > Mycoplasmatota > Hepatoplasma)
Derived from the reference map by orthology, which does not show that the pathway is active here.
Class: Metabolism > Carbohydrate metabolism

Reactions:
* UDP-glucose <=> UDP-glucuronate. UDP-glucose + H2O + 2 NAD+ <=> UDP-glucuronate + 2 NADH + 2 H+ (R00286, EC 1.1.1.22). Catalysed by UDPglucose 6-dehydrogenase: ywqF (X271_00418).
* D-Glucose 1-phosphate => UDP-glucose. UTP + D-Glucose 1-phosphate <=> Diphosphate + UDP-glucose (R00289, EC 2.7.7.9). Catalysed by UTP--glucose-1-phosphate uridylyltransferase: gtaB (X271_00043).
